A KEGG organism pathway
Organism: Chloroflexus aurantiacus (Prokaryotes > Bacteria > Chloroflexota > Chloroflexus)
The steps and any description are KEGG's general ones. This genome's genes are matched to them by orthology.

Genes:
- Caur_0751: D-alanine--D-alanine ligase [K01921; EC 6.3.2.4]
- Caur_1795: alanine racemase [K01798; EC 5.1.1.1, 6.3.2.10]
- Caur_0760: UDP-N-acetylmuramoylalanyl-D-glutamyl-2,6-diaminopimelate--D-alanyl-D-alanyl ligase [K01929; EC 6.3.2.10]
- Caur_0759: phospho-N-acetylmuramoyl-pentapeptide-transferase [K01000; EC 2.7.8.13]
- Caur_0755: UDP-N-acetylglucosamine--N-acetylmuramyl-(pentapeptide) pyrophosphoryl-undecaprenol N-acetylglucosamine transferase [K02563; EC 2.4.1.227]

Name of this pathway: Vancomycin resistance - Chloroflexus aurantiacus
KEGG pathway cau01502
Class: Human Diseases > Drug resistance: antimicrobial
